Pathway: beta-Alanine metabolism - Kribbella sp. CA-293567
KEGG pathway kri00410
Organism: Kribbella sp. CA-293567 (Prokaryotes > Bacteria > Actinomycetota > Kribbella)
Derived from the reference map by orthology, which does not show that the pathway is active here.
Only part of this genome's gene assignments is listed here.
Class: Metabolism > Metabolism of other amino acids

Reactions:
- Propenoyl-CoA <=> 3-Hydroxypropionyl-CoA. 3-Hydroxypropionyl-CoA <=> Propenoyl-CoA + H2O (R03045, EC 4.2.1.17). Catalysed by enoyl-CoA hydratase: OX958_12070, OX958_14405.
- beta-Alanine => Pantothenate. ATP + (R)-Pantoate + beta-Alanine <=> AMP + Diphosphate + Pantothenate (R02473, EC 6.3.2.1). Catalysed by pantoate--beta-alanine ligase: panC (OX958_04735).
- 5,6-Dihydrouracil <=> 3-Ureidopropionate. 5,6-Dihydrouracil + H2O <=> 3-Ureidopropionate (R02269, EC 3.5.2.2). Catalysed by dihydropyrimidinase: hydA (OX958_27745).
- 3-Aminopropanal => beta-Alanine. 3-Aminopropanal + NAD+ + H2O <=> beta-Alanine + NADH + H+ (R00904, EC 1.2.1.3). Catalysed by aldehyde dehydrogenase (NAD+): OX958_29580.
- 4-Aminobutyraldehyde => 4-Aminobutanoate. 4-Aminobutyraldehyde + NAD+ + H2O <=> 4-Aminobutanoate + NADH + H+ (R02549, EC 1.2.1.3). Catalysed by aldehyde dehydrogenase (NAD+): OX958_29580.
